# Biotin metabolism - Aerococcus urinaehominis
KEGG pathway auh00780
Organism: Aerococcus urinaehominis (Prokaryotes > Bacteria > Bacilli > Aerococcus)
Genes are placed on KEGG's reference pathway by orthology. The organism may not use every step.
Class: Metabolism > Metabolism of cofactors and vitamins

Biotin (vitamin H or vitamin B7) is the essential cofactor of biotin-dependent carboxylases, such as pyruvate carboxylase and acetyl-CoA carboxylase. Mammals cannot synthesize biotin, while in bacteria, fungi, and plants it is synthesized from pimelate thioester through different pathways. In E. coli and many organisms, pimelate thioester is derived from malonyl-ACP. The pathway starts with the methylation to malonyl-ACP methyl ester, followed by the fatty acid chain elongation cycle to form pimeloyl-ACP methyl ester, which is then demethylated to form pimeloyl-ACP. Pimeloyl-ACP is converted to biotin through the final four steps in the biotin bicyclic ring assembly, which are conserved among biotin-producing organisms. In B. subtilis, biotin is derived from pimeloyl-ACP formed by oxidative cleavage of long-chain acyl-ACPs. Some bacteria synthesize biotin from pimeloyl-CoA derived from pimelate. Biotin is covalently attached to biotin-dependent carboxylase by biotin protein ligase, also known as holocarboxylase synthase in mammals, to form an active holocarboxylase. After degradation of the biotinylated carboxylase into biocytin, it is further degraded by biotinidase to release free biotin, which is recycled in holocarboxylase synthesis. Biotin is catabolized by beta-oxidation of the valeric acid side chain or oxidation of sulfur in the heterocyclic ring.

Pimeloyl-ACP biosynthesis, BioC-BioH pathway, malonyl-ACP => pimeloyl-ACP (module M00572, partly present):
1) Malonyl-[acyl-carrier protein] => Malonyl-[acp] methyl ester. Reaction R09543. No gene is listed for this step.
2) Malonyl-[acp] methyl ester => 3-Ketoglutaryl-[acp] methyl ester. Malonyl-[acp] methyl ester + Malonyl-[acyl-carrier protein] <=> 3-Ketoglutaryl-[acp] methyl ester + CO2 + Acyl-carrier protein (R10115, EC 2.3.1.179). Catalysed by 3-oxoacyl-[acyl-carrier-protein] synthase II: AWM75_00140.
3) 3-Ketoglutaryl-[acp] methyl ester => 3-Hydroxyglutaryl-[acp] methyl ester. 3-Ketoglutaryl-[acp] methyl ester + NADPH + H+ <=> 3-Hydroxyglutaryl-[acp] methyl ester + NADP+ (R10116, EC 1.1.1.100). Catalysed by 3-oxoacyl-[acyl-carrier protein] reductase: AWM75_00135, AWM75_00590, AWM75_05400.
4) 3-Hydroxyglutaryl-[acp] methyl ester => Enoylglutaryl-[acp] methyl ester. 3-Hydroxyglutaryl-[acp] methyl ester <=> Enoylglutaryl-[acp] methyl ester + H2O (R10117, EC 4.2.1.59). Catalysed by 3-hydroxyacyl-[acyl-carrier-protein] dehydratase: AWM75_00150.
5) Enoylglutaryl-[acp] methyl ester => Glutaryl-[acp] methyl ester. Reaction R10118. No gene is listed for this step.
6) Glutaryl-[acp] methyl ester => 3-Ketopimeloyl-[acp] methyl ester. Glutaryl-[acp] methyl ester + Malonyl-[acyl-carrier protein] <=> 3-Ketopimeloyl-[acp] methyl ester + CO2 + Acyl-carrier protein (R10119, EC 2.3.1.179). Catalysed by 3-oxoacyl-[acyl-carrier-protein] synthase II: AWM75_00140.
7) 3-Ketopimeloyl-[acp] methyl ester => 3-Hydroxypimeloyl-[acp] methyl ester. 3-Ketopimeloyl-[acp] methyl ester + NADPH + H+ <=> 3-Hydroxypimeloyl-[acp] methyl ester + NADP+ (R10120, EC 1.1.1.100). Catalysed by 3-oxoacyl-[acyl-carrier protein] reductase: AWM75_00135, AWM75_00590, AWM75_05400.
8) 3-Hydroxypimeloyl-[acp] methyl ester => Enoylpimeloyl-[acp] methyl ester. 3-Hydroxypimeloyl-[acp] methyl ester <=> Enoylpimeloyl-[acp] methyl ester + H2O (R10121, EC 4.2.1.59). Catalysed by 3-hydroxyacyl-[acyl-carrier-protein] dehydratase: AWM75_00150.
9) Enoylpimeloyl-[acp] methyl ester => Pimeloyl-[acyl-carrier protein] methyl ester. Reaction R10122. No gene is listed for this step.
10) Pimeloyl-[acyl-carrier protein] methyl ester => Pimeloyl-[acyl-carrier protein]. Reaction R09725. No gene is listed for this step.

Further reactions:
* Biotin => Biotinyl-5'-AMP. ATP + Biotin <=> Diphosphate + Biotinyl-5'-AMP (R01074, EC 6.3.4.15). Catalysed by BirA family transcriptional regulator, biotin operon repressor / biotin---[acetyl-CoA-carboxylase] ligase: AWM75_02620.
* Biotinyl-5'-AMP => Holo-[carboxylase]. Biotinyl-5'-AMP + Apo-[carboxylase] <=> AMP + Holo-[carboxylase] (R05145, EC 6.3.4.15). Catalysed by BirA family transcriptional regulator, biotin operon repressor / biotin---[acetyl-CoA-carboxylase] ligase: AWM75_02620.
